Organism: Mycobacterium rhizamassiliense. Proteins placed by automatic annotation (unreviewed entries).

Sub-pathway: D-glycero-alpha-D-manno-heptose 7-phosphate and D-glycero-beta-D-manno-heptose 7-phosphate from sedoheptulose 7-phosphate
Step 1 of 1: D-sedoheptulose-7-phosphate isomerase (EC 5.3.1.28). Genes: gmhA (MRAB57_3079, A0A2U3NUR4)
  2 D-sedoheptulose 7-phosphate = D-glycero-alpha-D-manno-heptose 7-phosphate + D-glycero-beta-D-manno-heptose 7-phosphate [RHEA:27489]

Pathway: D-glycero-D-manno-heptose 7-phosphate biosynthesis (carbohydrate biosynthesis) in Mycobacterium rhizamassiliense.
